Organism: Mus musculus
Source: Rat Genome Database disease ontology annotations
Evidence codes: ISO sequence orthology

Genes annotated directly (1):
- Xrcc2 (X-ray repair complementing 2): ISO from OMIM; ISO from ClinVar PMID:25741868

Disease: spermatogenic failure 50
A spermatogenic failure that is characterized by azoospermia resulting from meiotic arrest at prophase I that has material basis in homozygous or compound heterozygous mutation in the XRCC2 gene on chromosome 7q36.1.
Identifier: DOID:0112272
Synonyms: SPGF50
Parent terms: is a autosomal recessive disease; is a spermatogenic failure; is a azoospermia
